Pathway: RNA polymerase - Sphingomonas radiodurans
KEGG pathway srad03020
Organism: Sphingomonas radiodurans (Prokaryotes > Bacteria > Alphaproteobacteria > Sphingomonas)
Derived from the reference map by orthology, which does not show that the pathway is active here.
Class: Genetic Information Processing > Transcription

Genes
* rpoB (LLW23_05035): DNA-directed RNA polymerase subunit beta [K03043; EC 2.7.7.6]
* rpoC (LLW23_05040): DNA-directed RNA polymerase subunit beta' [K03046; EC 2.7.7.6]
* LLW23_03050: DNA-directed RNA polymerase subunit alpha [K03040; EC 2.7.7.6]
* rpoZ (LLW23_11600): DNA-directed RNA polymerase subunit omega [K03060; EC 2.7.7.6]
